Organism: Mixta gaviniae. Proteins placed by automatic annotation (unreviewed entries).

Sub-pathway: 7,8-dihydroneopterin triphosphate from GTP
Step 1 of 1: GTP cyclohydrolase I (EC 3.5.4.16). Genes: folE (C2E15_13900, A0A1X1DK12)
  GTP + H2O = 7,8-dihydroneopterin 3'-triphosphate + formate + H(+) [RHEA:17473]

Pathway: 7,8-dihydroneopterin triphosphate biosynthesis (cofactor biosynthesis) in Mixta gaviniae.
